One subsystem of EMBL GEMs Pseudomonas aestusnigri VGXO14, a genome-scale metabolic model of Pseudomonas aestusnigri VGXO14: 6 reactions and 3 genes.
The model file names no subsystems; reactions are grouped by the subsystem or pathway that their identifiers have in BiGG, VMH, KEGG or MetaCyc, so a group may be only a fragment of its pathway.

- (R)-2,3-Dihydroxy-3-methylpentanoate -> H2O + R 2 Oxo 3 methylpentanoate in the cytosol. Dihydroxy acid dehydratase  2 3 dihydroxy 3 methylpentanoate, no gene assigned.
- H2O + L-Isoleucine + NAD+ <-> H+ + NADH + Ammonium + R 2 Oxo 3 methylpentanoate in the cytosol. Isoleucine dehydrogenase (EC 1.4.1.20, 1.4.1.9), encoded by WP_088274620.1.
- L-Glutamate + 3-(Imidazol-4-yl)-2-oxopropyl phosphate -> 2-Oxoglutarate + H+ + L-Histidinol phosphate in the cytosol. Histidinol phosphate transaminase (EC 2.6.1.9), encoded by WP_088273770.1.
- H2O + S-Ribosyl-L-homocysteine -> L-Homocysteine + D-Ribose in the cytosol. 5 deoxyribos 5 ylhomocysteinase (EC 4.4.1.21), no gene assigned.
- Reduced thioredoxin + L Methionine S oxide -> H2O + L-Methionine + Oxidized thioredoxin in the cytosol. L methionine S oxide reductase  trdrd (EC 1.8.4.13, 1.8.4.14), encoded by WP_088273786.1.
- Hydrogen peroxide + L-Methionine -> H2O + L Methionine S oxide in the cytosol. L methionine S oxide reductase  H2O2, encoded by WP_088273786.1.

Subsystem: Amino acids and related molecules